Organism: Eragrostis curvula
Source: MapMan bin assignment (PLAZA 5.0)

Genes assigned to this bin (1):
- EJB05_07374

MapMan bin: DNA damage response > DNA damage sensing and signalling > DNA damage checkpoint activation > 9-1-1 complex recruiting factor (RAD17)
Identifier: 14.1.3.3
Parent bin: DNA damage response > DNA damage sensing and signalling > DNA damage checkpoint activation
